Organism: Cucumis sativus
Source: MapMan bin assignment (MapMan store resource 536)

Genes assigned to this bin (2):
- csav3_3g009790
- csav3_6g006270

MapMan bin: Carbohydrate metabolism > oxidative pentose phosphate pathway > non-oxidative phase > transketolase
Identifier: 3.9.2.3
Parent bin: Carbohydrate metabolism > oxidative pentose phosphate pathway > non-oxidative phase
